A KEGG organism pathway
Organism: Stakelama saccharophila (Prokaryotes > Bacteria > Alphaproteobacteria > Stakelama)
Genes are placed on KEGG's reference pathway by orthology. The organism may not use every step.
Only part of this genome's gene assignments is listed here.

Reaction sequence 1 (genes listed for only part of it):
(1) Pantothenate => D-4'-Phosphopantothenate. Reaction R03018.
(2) D-4'-Phosphopantothenate => (R)-4'-Phosphopantothenoyl-L-cysteine. CTP + D-4'-Phosphopantothenate + L-Cysteine <=> CMP + Diphosphate + (R)-4'-Phosphopantothenoyl-L-cysteine (R04231, EC 6.3.2.5). Catalysed by phosphopantothenoylcysteine decarboxylase / phosphopantothenate---cysteine ligase: coaBC (RPR59_11130).
(3) (R)-4'-Phosphopantothenoyl-L-cysteine => Pantetheine 4'-phosphate. (R)-4'-Phosphopantothenoyl-L-cysteine <=> Pantetheine 4'-phosphate + CO2 (R03269, EC 4.1.1.36). Catalysed by phosphopantothenoylcysteine decarboxylase / phosphopantothenate---cysteine ligase: coaBC.
(4) Pantetheine 4'-phosphate <=> Dephospho-CoA. ATP + Pantetheine 4'-phosphate <=> Diphosphate + Dephospho-CoA (R03035, EC 2.7.7.3). Catalysed by pantetheine-phosphate adenylyltransferase: coaD (RPR59_12240).
(5) Dephospho-CoA => CoA. ATP + Dephospho-CoA <=> ADP + CoA (R00130, EC 2.7.1.24). Catalysed by dephospho-CoA kinase: coaE (RPR59_01695).

Further reactions:
3-Methyl-2-oxobutanoic acid => 2-Dehydropantoate. 5,10-Methylenetetrahydrofolate + 3-Methyl-2-oxobutanoic acid + H2O <=> Tetrahydrofolate + 2-Dehydropantoate (R01226, EC 2.1.2.11). Catalysed by 3-methyl-2-oxobutanoate hydroxymethyltransferase: panB (RPR59_06500).
(R)-Pantoate + beta-Alanine => Pantothenate. ATP + (R)-Pantoate + beta-Alanine <=> AMP + Diphosphate + Pantothenate (R02473, EC 6.3.2.1). Catalysed by pantoate--beta-alanine ligase: panC (RPR59_05655).
Pantetheine 4'-phosphate <=> Dephospho-CoA. Dephospho-CoA + H2O <=> Pantetheine 4'-phosphate + AMP (R03036, EC 3.6.1.9). Catalysed by nucleoside triphosphate diphosphatase: mazG (RPR59_08605).
CoA + Apo-[acyl-carrier protein] => Acyl-carrier protein + Adenosine 3',5'-bisphosphate. CoA + Apo-[acyl-carrier protein] <=> Adenosine 3',5'-bisphosphate + Acyl-carrier protein (R01625, EC 2.7.8.7). Catalysed by holo-[acyl-carrier protein] synthase: acpS (RPR59_13130).
Pyruvate => (S)-2-Acetolactate. (S)-2-Acetolactate + CO2 <=> 2 Pyruvate (R00226, EC 2.2.1.6). Catalysed by acetolactate synthase I/III small subunit: ilvN (RPR59_09190).
(S)-2-Acetolactate => (R)-2,3-Dihydroxy-3-methylbutanoate. (R)-2,3-Dihydroxy-3-methylbutanoate + NADP+ <=> (S)-2-Acetolactate + NADPH + H+ (R04439, EC 1.1.1.86). Catalysed by ketol-acid reductoisomerase: ilvC (RPR59_09195).
(R)-2,3-Dihydroxy-3-methylbutanoate => 3-Methyl-2-oxobutanoic acid. (R)-2,3-Dihydroxy-3-methylbutanoate <=> 3-Methyl-2-oxobutanoic acid + H2O (R04441, EC 4.2.1.9). Catalysed by dihydroxy-acid dehydratase: ilvD (RPR59_08275).

Name of this pathway: Pantothenate and CoA biosynthesis - Stakelama saccharophila
KEGG pathway ssaa00770
Class: Metabolism > Metabolism of cofactors and vitamins

Modules complete in this genome:
Valine/isoleucine biosynthesis, pyruvate => valine / 2-oxobutanoate => isoleucine (M00019)
Coenzyme A biosynthesis, pantothenate => CoA (M00120)
